# RNA processing > pre-mRNA splicing > spliceosome-associated non-snRNP factor activities > splicing factor (RSZ21/22)

Organism: Beta vulgaris
Source: MapMan bin assignment (PLAZA 5.0)

Genes assigned to this bin (2):
- EL10Ac2g02418
- EL10Ac6g13653

Identifier: 16.2.6.4
Parent bin: RNA processing > pre-mRNA splicing > spliceosome-associated non-snRNP factor activities
